TCA cycle II (plants and fungi) in Minicystis rosea
Subsystem of Minicystis-rosea (paromita98/RECONSTRUCTION-OF-GENOME-SCALE-METABOLIC-MODEL), a genome-scale metabolic model of Minicystis rosea. It holds 19 reactions and 8 genes.

1. (S)-malate:NAD+ oxidoreductase, EC 1.1.1.37
   NAD + L-Malate <=> H+ + NADH + Oxaloacetate  (cytosol)
   Genes: NZ_CP016211_1_13139502_13138576

2. acetyl-CoA:oxaloacetate C-acetyltransferase (thioester-hydrolysing), EC 2.3.3.3, 2.3.3.16, 2.3.3.1, 4.1.3.7
   H2O + Acetyl-CoA + Oxaloacetate => H+ + CoA + Citrate  (cytosol)

3. citrate hydroxymutase, EC 4.2.1.3, 4.2.1.4
   Citrate <=> Isocitrate  (cytosol)

4. Isocitrate:NAD+ oxidoreductase (decarboxylating), EC 1.1.1.87, 1.1.1.286
   NAD + Isocitrate => CO2 + NADH + 2-Oxoglutarate  (cytosol)
   Genes: NZ_CP016211_1_10998266_10997265

5. isocitrate hydro-lyase (cis-aconitate-forming), EC 4.2.1.3, 4.2.1.4
   Isocitrate <=> H2O + cis-Aconitate  (cytosol)

6. citrate hydro-lyase (cis-aconitate-forming), EC 4.2.1.3, 4.2.1.4
   Citrate <=> H2O + cis-Aconitate  (cytosol)

7. isocitrate hydro-lyase (cis-aconitate-forming), EC 4.2.1.3, 4.2.1.4
   D-threo-Isocitric acid <=> H2O + cis-Aconitate  (cytosol)

8. isocitrate hydro-lyase (cis-aconitate-forming), EC 4.2.1.3, 4.2.1.4
   D-erythro-Isocitric acid <=> H2O + cis-Aconitate  (cytosol)

9. citrate hydroxymutase, EC 4.2.1.3, 4.2.1.4
   Citrate <=> D-threo-Isocitric acid  (cytosol)

10. citrate hydroxymutase, EC 4.2.1.3, 4.2.1.4
   Citrate <=> D-erythro-Isocitric acid  (cytosol)

11. (S)-malate hydro-lyase (fumarate-forming), EC 4.2.1.2
   L-Malate <=> H2O + Fumarate  (cytosol)
   Genes: NZ_CP016211_1_11113102_11111726 or NZ_CP016211_1_14365891_14364290 or NZ_CP016211_1_1559109_1557739

12. fumarate reductase, EC 1.3.5.1
   Fumarate + Menaquinol 8 => Succinate + Menaquinone 8  (cytosol)
   Genes: NZ_CP016211_1_10595290_10594667 or NZ_CP016211_1_7375714_7374044

13. Succinate:CoA ligase (ADP-forming), EC 6.2.1.5
   ATP + CoA + Succinate <=> ADP + Phosphate + Succinyl-CoA  (cytosol)
   Genes: NZ_CP016211_1_10064268_10063198

14. fumarate reductase complex (i.e. FRD, involved in anaerobic respiration, repressed in aerobic respiration), EC 1.3.5.1
   Succinate + Ubiquinone-8 => Fumarate + Ubiquinol-8  (cytosol)
   Genes: NZ_CP016211_1_10595290_10594667 or NZ_CP016211_1_7375714_7374044

15. fumarate reductase, EC 1.3.5.1
   Fumarate + 2-Demethylmenaquinol 8 => Succinate + 2-Demethylmenaquinone 8  (cytosol)
   Genes: NZ_CP016211_1_10595290_10594667 or NZ_CP016211_1_7375714_7374044

16. Succinic dehydrogenase, EC 1.3.5.1
   Succinate + Ubiquinone-6 => Fumarate + Ubiquinol-6  (cytosol)
   Genes: NZ_CP016211_1_10595290_10594667 or NZ_CP016211_1_7375714_7374044

17. succinate dehydrogenase (menaquinol 7:0 proton), EC 1.3.5.1
   Fumarate [cytosol] + mql7 [extracellular space] <=> Succinate [cytosol] + Menaquinone 7 [extracellular space]
   Genes: NZ_CP016211_1_10595290_10594667 or NZ_CP016211_1_7375714_7374044

18. succinate dehydrogenase (methylmenaquinol 7: 0proton), EC 1.3.5.1
   Fumarate [cytosol] + methymenaquinol 7 [extracellular space] => Succinate [cytosol] + methylmenaquinone 7 [extracellular space]
   Genes: NZ_CP016211_1_10595290_10594667 or NZ_CP016211_1_7375714_7374044

19. Itaconate:CoA ligase (ADP-forming), EC 6.2.1.5
   H+ + ATP + CoA + Itaconate <=> ADP + Phosphate + Itaconyl-CoA  (cytosol)
   Genes: NZ_CP016211_1_10064268_10063198